Pathway: Growth hormone synthesis, secretion and action - Macaca thibetana thibetana (Pere David's macaque)
KEGG pathway mthb04935
Organism: Macaca thibetana thibetana (Pere David's macaque) (Eukaryotes > Animals > Mammals > Primates)
Projected from a reference pathway through KEGG orthologs, so not all of it need apply to this organism.
Class: Organismal Systems > Endocrine system

Interactions and regulation (reference wiring, genes placed by orthology)
GHRH activates GHRHR.
GHRHR activates 126929358 [GNAS]/126929369 [GNAS].
126929358 [GNAS]/126929369 [GNAS] activates ADCY1 group (ADCY1, ADCY2, ADCY3, ADCY4, ADCY5, ADCY6, ADCY7, ADCY8, ADCY9, ADCY10, 126953787 [ADCY10]).
ADCY1 group activates 3',5'-Cyclic AMP.
3',5'-Cyclic AMP activates PRKACG/PRKACA/PRKACB.
PRKACG/PRKACA/PRKACB activates CREB1 group (CREB1, ATF2, ATF4, CREB3L4, CREB3L1, CREB3, CREB3L3, CREB3L2, CREB5, ATF6B) by phosphorylation.
PRKACG/PRKACA/PRKACB indirectly activates CACNA1S group (CACNA1S, CACNA1C, CACNA1D, CACNA1F).
CREB1 group induces expression of POU1F1 and FOS.
FOS induces expression of 126939474 [GH] group (126939474 [GH], 126939475 [GH], 126939476 [GH], 126939559 [GH], 126939561 [GH], 126939562 [GH], 126939566 [GH]).
POU1F1 induces expression of 126939474 [GH] group.
SST activates SSTR1 group (SSTR1, SSTR2, SSTR3, SSTR5).
SSTR1 group activates GNAI3/GNAI2/GNAI1.
GNAI3/GNAI2/GNAI1 inhibits ADCY1 group.
GHRL activates GHSR.
GHSR activates GNAQ/GNA11.
GHSR binds MRAP2.
GNAQ/GNA11 activates PLCB3 group (PLCB3, PLCB2, PLCB1, PLCB4).
PLCB3 group activates Diacylglycerol and D-myo-Inositol 1,4,5-trisphosphate.
Diacylglycerol activates PRKCA/PRKCB/PRKCG.
D-myo-Inositol 1,4,5-trisphosphate activates ITPR1/ITPR2/ITPR3.
Calcium cation activates PRKCA/PRKCB/PRKCG.
PRKCA/PRKCB/PRKCG activates CACNA1S group.
126939474 [GH] group activates GHR.
GHR activates JAK2.
JAK2 activates PLCG1/PLCG2, SHC1 group (SHC1, SHC2, SHC3, SHC4), STAT1 group (STAT1, STAT3, STAT5B, 126938428 [STAT5A]), IRS1/IRS2/IRS4 and PTK2.
PLCG1/PLCG2 activates Diacylglycerol and D-myo-Inositol 1,4,5-trisphosphate.
SHC1 group activates GRB2.
GRB2 activates SOS1/SOS2.
SOS1/SOS2 activates HRAS/KRAS/NRAS.
HRAS/KRAS/NRAS activates RAF1.
RAF1 activates MAP2K1/MAP2K2 by phosphorylation.
MAP2K1/MAP2K2 activates MAPK1/MAPK3 by phosphorylation.
MAPK1/MAPK3 induces expression of IGF1, JUNB, SOCS1/SOCS2/SOCS3, IGFALS, FOS and IGFBP3.
IRS1/IRS2/IRS4 activates PIK3R2 group (PIK3R2, PIK3R1, PIK3R3, PIK3CA, PIK3CB, PIK3CD).
PIK3R2 group activates AKT2/AKT3/AKT1.
AKT2/AKT3/AKT1 inhibits GSK3B.
AKT2/AKT3/AKT1 indirectly activates MTOR.
MTOR induces expression of IGF1, JUNB, SOCS1/SOCS2/SOCS3, IGFALS, FOS and IGFBP3.
GSK3B represses expression of IGF1, JUNB, SOCS1/SOCS2/SOCS3, IGFALS, FOS and IGFBP3.
STAT1 group induces expression of IGF1, JUNB, SOCS1/SOCS2/SOCS3, IGFALS, FOS and IGFBP3.
PTK2 activates BCAR1 and CRKL/CRK.
CRKL/CRK activates MAP3K1.
MAP3K1 activates MAP2K3/MAP2K4/MAP2K6 by phosphorylation.
MAP2K3/MAP2K4/MAP2K6 activates MAPK10/MAPK9/MAPK8 and MAPK11 group (MAPK11, MAPK12, MAPK13, MAPK14) by phosphorylation.
BCAR1 activates MAP3K1.

Genes
PIK3CA (126947557): phosphatidylinositol 4,5-bisphosphate 3-kinase catalytic subunit alpha isoform [K00922; EC 2.7.1.153]
PIK3CB (126948170): phosphatidylinositol 4,5-bisphosphate 3-kinase catalytic subunit beta isoform [K00922; EC 2.7.1.153]
PIK3CD (126952893): phosphatidylinositol 4,5-bisphosphate 3-kinase catalytic subunit delta isoform isoform X1 [K00922; EC 2.7.1.153]
PLCG1 (126963902): 1-phosphatidylinositol 4,5-bisphosphate phosphodiesterase gamma-1 isoform X1 [K01116; EC 3.1.4.11]
PIK3R2 (126942202): phosphatidylinositol 3-kinase regulatory subunit beta isoform X1 [K02649]
PIK3R1 (126956531): phosphatidylinositol 3-kinase regulatory subunit alpha isoform X1 [K02649]
PIK3R3 (126961422): phosphatidylinositol 3-kinase regulatory subunit gamma isoform X1 [K02649]
PRKCA (126938340): protein kinase C alpha type isoform X1 [K02677; EC 2.7.11.13]
HRAS (126935869): GTPase HRas isoform X1 [K02833]
GSK3B (126949239): glycogen synthase kinase-3 beta isoform X1 [K03083; EC 2.7.11.26]
SOS1 (126933534): son of sevenless [K03099]
SOS2 (126958499): son of sevenless [K03099]
SSTR1 (126959610): somatostatin receptor 1 [K04217]
SSTR2 (126939912): somatostatin receptor 2 [K04218]
SSTR3 (126963731): somatostatin receptor 3 [K04219]
SSTR5 (126944851): somatostatin receptor 5 [K04221]
GHSR (126948357): growth hormone secretagogue receptor [K04284]
PRKACG (126937647): cAMP-dependent protein kinase catalytic subunit gamma [K04345; EC 2.7.11.11]
PRKACA (126942437): cAMP-dependent protein kinase catalytic subunit alpha isoform X1 [K04345; EC 2.7.11.11]
PRKACB (126963591): cAMP-dependent protein kinase catalytic subunit beta isoform X1 [K04345; EC 2.7.11.11]
GRB2 (126939255): growth factor receptor-bound protein 2 [K04364]
RAF1 (126949054): RAF proto-oncogene serine/threonine-protein kinase [K04366; EC 2.7.11.1]
MAP2K1 (126957976): mitogen-activated protein kinase kinase 1 [K04368; EC 2.7.12.2]
MAP2K2 (126942673): mitogen-activated protein kinase kinase 2 [K04369; EC 2.7.12.2]
MAPK1 (126929669): mitogen-activated protein kinase 1 [K04371; EC 2.7.11.24]
MAPK3 (126944456): mitogen-activated protein kinase 3 isoform X1 [K04371; EC 2.7.11.24]
ATF4 (126963745): cyclic AMP-dependent transcription factor ATF-4 [K04374]
FOS (126959543): protein c-Fos [K04379]
MAP3K1 (126957142): mitogen-activated protein kinase kinase kinase 1 [K04416; EC 2.7.11.25]
MAP2K4 (126939572): mitogen-activated protein kinase kinase 4 [K04430; EC 2.7.12.2]
MAP2K3 (126939044): mitogen-activated protein kinase kinase 3 [K04432; EC 2.7.12.2]
MAP2K6 (126939854): mitogen-activated protein kinase kinase 6 [K04433; EC 2.7.12.2]
CRKL (126929691): C-crk adapter molecule crk [K04438]
CRK (126938875): C-crk adapter molecule crk [K04438]
MAPK10 (126954697): mitogen-activated protein kinase 8/9/10 (c-Jun N-terminal kinase) [K04440; EC 2.7.11.24]
MAPK9 (126956917): mitogen-activated protein kinase 8/9/10 (c-Jun N-terminal kinase) [K04440; EC 2.7.11.24]
MAPK8 (126963142): mitogen-activated protein kinase 8/9/10 (c-Jun N-terminal kinase) [K04440; EC 2.7.11.24]
MAPK11 (126929437): p38 MAP kinase [K04441; EC 2.7.11.24]
MAPK12 (126929447): p38 MAP kinase [K04441; EC 2.7.11.24]
MAPK13 (126952773): p38 MAP kinase [K04441; EC 2.7.11.24]
MAPK14 (126952775): p38 MAP kinase [K04441; EC 2.7.11.24]
JAK2 (126937558): Janus kinase 2 [K04447; EC 2.7.10.2]
ATF2 (126932678): cyclic AMP-dependent transcription factor ATF-2 [K04450]
AKT2 (126942032): RAC serine/threonine-protein kinase [K04456; EC 2.7.11.1]
AKT3 (126943096): RAC serine/threonine-protein kinase [K04456; EC 2.7.11.1]
AKT1 (126959416): RAC serine/threonine-protein kinase [K04456; EC 2.7.11.1]
CREBBP (126944569): CREB-binding protein isoform X1 [K04498; EC 2.3.1.48]
EP300 (126963565): histone acetyltransferase p300 isoform X1 [K04498; EC 2.3.1.48]
GHRHR (126950074): growth hormone releasing hormone receptor [K04584]
GNAI3 (126929846): guanine nucleotide-binding protein G(i) subunit alpha [K04630]
GNAI2 (126948709): guanine nucleotide-binding protein G(i) subunit alpha [K04630]
GNAI1 (126949885): guanine nucleotide-binding protein G(i) subunit alpha [K04630]
126929358: guanine nucleotide-binding protein G(s) subunit alpha [K04632]
126929369: guanine nucleotide-binding protein G(s) subunit alpha [K04632]
GNAQ (126937577): guanine nucleotide-binding protein G(q) subunit alpha [K04634]
GNA11 (126942698): guanine nucleotide-binding protein subunit alpha-11 [K04635]
STAT3 (126938424): signal transducer and activator of transcription 3 [K04692]
SOCS1 (126944742): suppressor of cytokine signaling 1 [K04694]
SOCS2 (126930306): suppressor of cytokine signaling 2 [K04695]
SOCS3 (126939248): suppressor of cytokine signaling 3 [K04696]
CACNA1C (126930225): voltage-dependent calcium channel L type alpha-1C [K04850]
CACNA1D (126948779): voltage-dependent calcium channel L type alpha-1D [K04851]
CACNA1F (126945535): voltage-dependent calcium channel L type alpha-1F [K04853]
CACNA1S (126939641): voltage-dependent calcium channel L type alpha-1S [K04857]
ITPR1 (126947659): inositol 1,4,5-trisphosphate receptor type 1 isoform X1 [K04958]
ITPR2 (126930046): inositol 1,4,5-triphosphate receptor type 2 [K04959]
ITPR3 (126952707): inositol 1,4,5-trisphosphate receptor type 3 [K04960]
GHR (126956470): growth hormone receptor [K05080]
SST (126948044): somatostatin [K05237]
GHRL (126949077): appetite-regulating hormone [K05254]
GHRH (126964328): somatoliberin isoform X1 [K05260]
126939474: growth hormone variant [K05438]
126939475: growth hormone variant-like [K05438]
126939476: LOW QUALITY PROTEIN: somatotropin-like [K05438]
126939559: somatotropin isoform X1 [K05438]
126939561: somatotropin-like [K05438]
126939562: somatotropin-like isoform X1 [K05438]
126939566: growth hormone variant-like [K05438]
IGF1 (126931779): insulin-like growth factor I isoform X1 [K05459]
PTK2 (126961367): focal adhesion kinase 1 isoform X1 [K05725; EC 2.7.10.2]
BCAR1 (126943713): breast cancer anti-estrogen resistance 1 [K05726]
PLCB3 (126935554): 1-phosphatidylinositol 4,5-bisphosphate phosphodiesterase beta-3 [K05858; EC 3.1.4.11]
PLCB2 (126959796): 1-phosphatidylinositol 4,5-bisphosphate phosphodiesterase beta-2 isoform X1 [K05858; EC 3.1.4.11]
PLCB1 (126964414): 1-phosphatidylinositol 4,5-bisphosphate phosphodiesterase beta-1 isoform X1 [K05858; EC 3.1.4.11]
PLCB4 (126964415): 1-phosphatidylinositol 4,5-bisphosphate phosphodiesterase beta-4 isoform X1 [K05858; EC 3.1.4.11]
PLCG2 (126943961): 1-phosphatidylinositol 4,5-bisphosphate phosphodiesterase gamma-2 [K05859; EC 3.1.4.11]
CREB1 (126933094): cyclic AMP-responsive element-binding protein 1 isoform X1 [K05870]
SHC1 (126933571): SHC-transforming protein 1 [K06279]
IRS2 (126940155): insulin receptor substrate 2 [K07187]
MTOR (126952739): serine/threonine-protein kinase mTOR [K07203; EC 2.7.11.1]
KRAS (126931572): GTPase KRas [K07827]
NRAS (126930824): GTPase NRas [K07828]
ADCY1 (126950155): adenylate cyclase 1 [K08041; EC 4.6.1.1]
ADCY2 (126956053): adenylate cyclase 2 [K08042; EC 4.6.1.1]
ADCY3 (126933644): adenylate cyclase 3 [K08043; EC 4.6.1.1]
ADCY4 (126958798): adenylate cyclase 4 [K08044; EC 4.6.1.1]
ADCY5 (126949094): adenylate cyclase 5 [K08045; EC 4.6.1.1]
ADCY6 (126930150): adenylate cyclase 6 [K08046; EC 4.6.1.1]
ADCY7 (126944901): adenylate cyclase 7 [K08047; EC 4.6.1.1]
ADCY8 (126961343): adenylate cyclase 8 [K08048; EC 4.6.1.1]
ADCY9 (126944580): adenylate cyclase 9 [K08049; EC 4.6.1.1]
JUNB (126942706): transcription factor jun-B [K09028]
CREB5 (126950050): cyclic AMP-responsive element-binding protein 5 [K09047]
CREB3L4 (126934237): cyclic AMP-responsive element-binding protein 3 [K09048]
CREB3L1 (126935751): cyclic AMP-responsive element-binding protein 3 [K09048]
CREB3 (126938066): cyclic AMP-responsive element-binding protein 3 [K09048]
CREB3L3 (126942639): cyclic AMP-responsive element-binding protein 3 [K09048]
CREB3L2 (126951142): cyclic AMP-responsive element-binding protein 3 [K09048]
ATF6B (126953217): cyclic AMP-dependent transcription factor ATF-6 beta [K09049]
POU1F1 (126949338): POU domain transcription factor, class 1 [K09363]
IGFBP3 (126950174): insulin-like growth factor-binding protein 3 [K10138]
STAT1 (126932637): signal transducer and activator of transcription 1 [K11220]
126938428: signal transducer and activator of transcription 5A [K11223]
STAT5B (126938430): signal transducer and activator of transcription 5B [K11224]
ADCY10 (126941492): adenylate cyclase type 10 isoform X1 [K11265; EC 4.6.1.1]
126953787: adenylate cyclase type 10-like isoform X1 [K11265; EC 4.6.1.1]
IRS1 (126932885): insulin receptor substrate 1 [K16172]
IGFALS (126944624): insulin-like growth factor-binding protein complex acid labile subunit [K17256]
IRS4 (126945702): insulin receptor substrate 4 [K17446]
SHC2 (126942949): SHC-transforming protein 2 [K17447]
SHC3 (126937656): SHC-transforming protein 3 [K17448]
SHC4 (126958692): SHC-transforming protein 4 [K17449]
PRKCB (126944386): classical protein kinase C beta type [K19662; EC 2.7.11.13]
PRKCG (126943319): classical protein kinase C gamma type [K19663; EC 2.7.11.13]
MRAP2 (126952960): melanocortin-2 receptor accessory protein 2 [K25968]
